KBase model GCF_000147335.1: Carbon fixation in photosynthetic organisms
Organism: Gloeothece verrucosa PCC 7822
6 reactions and 9 genes.
The model file names no subsystems; reactions are grouped by the subsystem or pathway that their identifiers have in BiGG, VMH, KEGG or MetaCyc, so a group may be only a fragment of its pathway.

reaction | equation | compartment | EC | gene rule | PMID
rxn01111_c0: ATP:D-ribulose-5-phosphate 1-phosphotransferase | ATP + D-Ribulose5-phosphate ⇌ ADP + H+ + D-Ribulose 1,5-bisphosphate | cytosol | 2.7.1.19 | CYAN7822_RS01815 | -
rxn00018_c0: 3-phospho-D-glycerate carboxy-lyase (dimerizing; D-ribulose-1,5-bisphosphate-forming) | H2O + CO2 + D-Ribulose 1,5-bisphosphate ⇌ 2 H+ + 2 3-Phosphoglycerate | cytosol | 4.1.1.39 | CYAN7822_RS14170 or CYAN7822_RS14180 | -
rxn01334_c0: Sedoheptulose 1,7-bisphosphate D-glyceraldehyde-3-phosphate-lyase | Sedoheptulose 1,7-bisphosphate ⇌ Glycerone-phosphate + D-Erythrose4-phosphate | cytosol | 4.1.2.-, 4.1.2.13 | CYAN7822_RS08085 or CYAN7822_RS07855 | -
rxn00785_c0: D-Fructose 6-phosphate:D-glyceraldehyde-3-phosphate glycolaldehyde transferase | D-fructose-6-phosphate + Glyceraldehyde3-phosphate ⇌ D-Xylulose5-phosphate + D-Erythrose4-phosphate | cytosol | 2.2.1.1 | CYAN7822_RS09580 and CYAN7822_RS05225 | -
rxn01345_c0: Sedoheptulose 1,7-bisphosphate 1-phosphohydrolase | H2O + Sedoheptulose 1,7-bisphosphate → Phosphate + Sedoheptulose7-phosphate | cytosol | 3.1.3.11, 3.1.3.37 | CYAN7822_RS14275 | -
rxn00548_c0: D-fructose-6-phosphate D-erythrose-4-phosphate-lyase (adding phosphate; acetyl-phosphate-forming) | Phosphate + D-fructose-6-phosphate → H2O + Acetylphosphate + D-Erythrose4-phosphate | cytosol | 4.1.2.22 | CYAN7822_RS21700 | -